PLXND1
Organism: Gallus gallus

Ligands in cell-cell communication lists:
SEMA3C (Semaphorin-3C): listed by ConnectomeDB2025; inferred from the human pair; PMID 15239958, 26194913
SEMA3D (Semaphorin-3D): listed by ConnectomeDB2025; inferred from the human pair; PMID 26243191, 27799363
SEMA3E (Semaphorin-3E): listed by ConnectomeDB2025; inferred from the human pair; PMID 15550623, 20664171
SEMA3G: listed by ConnectomeDB2025; inferred from the human pair; PMID 27880905
SEMA4B: listed by ConnectomeDB2025; inferred from the human pair; PMID 17318185, 22442441